Pathway: Citrate cycle (TCA cycle) - Encephalitozoon cuniculi
KEGG pathway ecu00020
Organism: Encephalitozoon cuniculi (Eukaryotes > Fungi > Fungi incertae sedis > Microsporidia)
Genes are placed on KEGG's reference pathway by orthology. The organism may not use every step.
Class: Metabolism > Carbohydrate metabolism

## Reactions
  Pyruvate + Thiamin diphosphate => 2-(alpha-Hydroxyethyl)thiamine diphosphate. Pyruvate + Thiamin diphosphate <=> 2-(alpha-Hydroxyethyl)thiamine diphosphate + CO2 (R00014, EC 1.2.4.1). Catalysed by pyruvate dehydrogenase E1 component subunit alpha: ECU09_1040; pyruvate dehydrogenase E1 component subunit beta: ECU04_1160.
  2-(alpha-Hydroxyethyl)thiamine diphosphate + Enzyme N6-(lipoyl)lysine <=> [Dihydrolipoyllysine-residue acetyltransferase] S-acetyldihydrolipoyllysine + Thiamin diphosphate (R03270, EC 1.2.4.1). Catalysed by pyruvate dehydrogenase E1 component subunit alpha: ECU09_1040; pyruvate dehydrogenase E1 component subunit beta: ECU04_1160.
